Pathway: Teichoic acid biosynthesis - Methanolobus psychrophilus
KEGG pathway mpy00552
Organism: Methanolobus psychrophilus (Prokaryotes > Archaea > Methanobacteriota > Methanolobus)
Projected from a reference pathway through KEGG orthologs, so not all of it need apply to this organism.
Class: Metabolism > Glycan biosynthesis and metabolism

Teichoic acids (TAs) are a class of cell surface glycopolymers found in the cell wall of Gram-positive bacteria. They are anionic polymers consisting of glycerol phosphate (GroP) or ribitol phosphate (RboP) repeat units linked by phosphodiester bonds. There are two types of teichoic acids: wall teichoic acid (WTA), which is attached to peptidoglycan by a disaccharide linkage unit, and lipoteichoic acid (LTA), which is attached to the plasma membrane by the Glc-DAG anchor. The repat units of both WTA and LTA may further be modified by glycosyl residues and/or D-alanine esters, generating structural variations.

Reactions:
  di-trans,poly-cis-Undecaprenyl diphosphate => di-trans,poly-cis-Undecaprenyl phosphate. di-trans,poly-cis-Undecaprenyl diphosphate + H2O <=> di-trans,poly-cis-Undecaprenyl phosphate + Orthophosphate (R05627, EC 3.6.1.27). Catalysed by undecaprenyl-diphosphatase: Mpsy_2224.
